Ubiquinone biosynthesis in Acinetobacter stercoris

Class: Cofactor biosynthesis. Proteins placed by automatic annotation (unreviewed entries).

Member: chorismate lyase (EC 4.1.3.40). Genes: ubiC (KPC_3394, A0A2U3N3F6)
  chorismate = 4-hydroxybenzoate + pyruvate [RHEA:16505]
Member: 4-hydroxybenzoate polyprenyltransferase (EC 2.5.1.39). Genes: ubiA (KPC_3395, A0A2U3N3F0)
  all-trans-octaprenyl diphosphate + 4-hydroxybenzoate = 4-hydroxy-3-(all-trans-octaprenyl)benzoate + diphosphate [RHEA:27782]
Member: 2-methoxy-6-polyprenyl-1,4-benzoquinol methylase (EC 2.1.1.201); demethylmenaquinone methyltransferase (EC 2.1.1.163). Genes: ubiE (KPC_0035, A0A2U3MTS7)
  a 2-methoxy-6-(all-trans-polyprenyl)benzene-1,4-diol + S-adenosyl-L-methionine = a 5-methoxy-2-methyl-3-(all-trans-polyprenyl)benzene-1,4-diol + S-adenosyl-L-homocysteine + H(+) [RHEA:28286]
  a 2-demethylmenaquinol + S-adenosyl-L-methionine = a menaquinol + S-adenosyl-L-homocysteine + H(+) [RHEA:42640]
Member: 3-demethylubiquinol 3-O-methyltransferase (EC 2.1.1.64); 2-polyprenyl-6-hydroxyphenol methylase (EC 2.1.1.222). Genes: ubiG (KPC_3180, A0A2U3N2W8)
  a 3-demethylubiquinol + S-adenosyl-L-methionine = a ubiquinol + S-adenosyl-L-homocysteine + H(+) [RHEA:44380]
  a 3-(all-trans-polyprenyl)benzene-1,2-diol + S-adenosyl-L-methionine = a 2-methoxy-6-(all-trans-polyprenyl)phenol + S-adenosyl-L-homocysteine + H(+) [RHEA:31411]
Member: 3-demethoxyubiquinol 3-hydroxylase (EC 1.14.99.60). Genes: coq7 (KPC_0505, A0A2U3MV57)
  a 5-methoxy-2-methyl-3-(all-trans-polyprenyl)benzene-1,4-diol + AH2 + O2 = a 3-demethylubiquinol + A + H2O [RHEA:50908]
Other members. Genes: ubiI (KPC_2595, A0A2U3N160), ubiH (KPC_2596, A0A2U3N176)
